Fatty acid beta-oxidation in Haloferax mediterranei ATCC 33500

Class: Lipid metabolism. Proteins placed by automatic annotation (unreviewed entries).

Other members. Genes: C439_15910 (I3R8E2), C439_16923 (I3R901)
